N-acetylglucosamine degradation II

Organism: Shewanella oneidensis MR-1
Source: SONE211586Cyc 22.5 (computationally predicted pathway/genome database)

Reactions in order:
1. N-acetyl-D-glucosamine + ATP => N-acetyl-D-glucosamine 6-phosphate + H+ + ADP (EC 2.7.1.59; N-ACETYLGLUCOSAMINE-KINASE-RXN)
   enzyme: N-acetylglucosamine kinase NagK, encoded by nagK (SO_3507); located in inner membrane
[N-acetylglucosamine degradation I]
2. N-acetyl-D-glucosamine 6-phosphate + H2O => D-glucosamine 6-phosphate + acetate (EC 3.5.1.25; NAG6PDEACET-RXN)
   enzyme: N-acetylglucosamine-6-phosphate deacetylase NagA, encoded by nagA (SO_3505); located in cytosol
3. α-D-glucosamine 6-phosphate + H2O <=> β-D-fructofuranose 6-phosphate + ammonium (EC 3.5.99.6; GLUCOSAMINE-6-P-DEAMIN-RXN)
   enzyme: glucosamine-6-phosphate deaminase NagB, encoded by nagB (SO_3506); located in cytosol

Genes (3): nagK, nagA, nagB

Identifier: PWY-6517
Pathway class: N-acetylglucosamine degradation
Sub-pathways: N-acetylglucosamine degradation I
Evidence: computational
